Propanoate degradation in Propionivibrio dicarboxylicus

Class: Organic acid metabolism. Proteins placed by automatic annotation (unreviewed entries).

Member: aconitate hydratase (EC 4.2.1.3); 2-methylisocitrate dehydratase (EC 4.2.1.99). Genes: SAMN05660652_01178 (A0A1G7ZHR4), SAMN05660652_03673 (A0A1G8LPV9)
  citrate = D-threo-isocitrate [RHEA:10336]
  (2S,3R)-3-hydroxybutane-1,2,3-tricarboxylate = 2-methyl-cis-aconitate + H2O [RHEA:17941]
Member: methylisocitrate lyase (EC 4.1.3.30). Genes: prpB (SAMN05660652_03959, A0A1G8MZL1)
  (2S,3R)-3-hydroxybutane-1,2,3-tricarboxylate = pyruvate + succinate [RHEA:16809]
